Lipid metabolism > glycerolipid biosynthesis > phosphatidylethanolamine > mitochondrial phosphatidylserine decarboxylation pathway > membrane juxtaposition-dependent route > MICOS complex > component DGS1
Erigeron canadensis, MapMan bin assignment (PLAZA 5.0)

Identifier: 5.2.4.3.2.1.3
Parent bin: Lipid metabolism > glycerolipid biosynthesis > phosphatidylethanolamine > mitochondrial phosphatidylserine decarboxylation pathway > membrane juxtaposition-dependent route > MICOS complex

Genes assigned to this bin (3):
- ECA233G6112
- ECA238G1118
- ECA248G3958
